Pathway: Streptomycin biosynthesis - Brachybacterium sp. SGAir0954
KEGG pathway brr00521
Organism: Brachybacterium sp. SGAir0954 (Prokaryotes > Bacteria > Actinomycetota > Brachybacterium)
The steps and any description are KEGG's general ones. This genome's genes are matched to them by orthology.
Class: Metabolism > Biosynthesis of other secondary metabolites

Streptomycin is an aminocyclitol-aminoglycoside antibiotic produced by Streptomyces griseus. Streptomycin consists of aminocyclitol (streptidine), 6-deoxyhexose (streptose), and N-methyl-L-glucosamine moieties, which are formed by independent biosynthetic pathways. All of the moieties are derived from D-glucose. The streptidine moiety is synthesized via myo-inositol, which is then oxidized at C-1 and transaminated to give scyllo-inosamine. After phosphorylation, the compound is transamidinated by arginine. The same procedure is repeated at the C-3 position. The streptose moiety is made from D-glucose via a dTDP-glucose pathway. The exact biosynthetic route for the N-methyl-L-glucosamine moiety is unknown, though the biosynthetic gene cluster have been proposed.

## dTDP-L-Rha biosynthesis, Glc-1P => dTDP-L-Rha (module M00793, complete in this genome)
(1) D-Glucose 1-phosphate => dTDP-glucose. dTTP + D-Glucose 1-phosphate <=> Diphosphate + dTDP-glucose (R02328, EC 2.7.7.24). Catalysed by glucose-1-phosphate thymidylyltransferase: rfbA (C1N80_04760), C1N80_01270.
(2) dTDP-glucose => dTDP-4-oxo-6-deoxy-D-glucose. dTDP-glucose <=> dTDP-4-oxo-6-deoxy-D-glucose + H2O (R06513, EC 4.2.1.46). Catalysed by dTDP-glucose 4,6-dehydratase: rfbB (C1N80_04765).
(3) dTDP-4-oxo-6-deoxy-D-glucose <=> dTDP-4-dehydro-beta-L-rhamnose (R06514, EC 5.1.3.13). Catalysed by dTDP-4-dehydrorhamnose 3,5-epimerase/reductase: C1N80_04770.
(4) dTDP-4-dehydro-beta-L-rhamnose => dTDP-L-rhamnose. dTDP-L-rhamnose + NADP+ <=> dTDP-4-dehydro-beta-L-rhamnose + NADPH + H+ (R02777, EC 1.1.1.133). Catalysed by dTDP-4-dehydrorhamnose 3,5-epimerase/reductase: C1N80_04770.

## Further reactions
* D-Glucose 1-phosphate <=> D-Glucose 6-phosphate (R08639, EC 5.4.2.2). Catalysed by phosphoglucomutase: C1N80_15160.
* 1D-myo-Inositol 3-phosphate => myo-Inositol. 1D-myo-Inositol 3-phosphate + H2O <=> myo-Inositol + Orthophosphate (R01187, EC 3.1.3.25). Catalysed by myo-inositol-1(or 4)-monophosphatase: C1N80_12415.
* myo-Inositol => 2,4,6/3,5-Pentahydroxycyclohexanone. myo-Inositol + NAD+ <=> 2,4,6/3,5-Pentahydroxycyclohexanone + NADH + H+ (R01183, EC 1.1.1.18). Catalysed by myo-inositol 2-dehydrogenase / D-chiro-inositol 1-dehydrogenase: C1N80_02535, C1N80_02380.
* D-Glucose => D-Glucose 6-phosphate. ATP + D-Glucose <=> ADP + D-Glucose 6-phosphate (R00299, EC 2.7.1.2). Catalysed by glucokinase: C1N80_11810.

## Compounds on the reference map, across all species
D-Glucose; D-Glucose 6-phosphate; D-Glucose 1-phosphate; myo-Inositol; Streptomycin; dTDP-4-dehydro-beta-L-rhamnose; 2,4,6/3,5-Pentahydroxycyclohexanone; dTDP-glucose; Streptidine 6-phosphate; Streptomycin 6-phosphate; 1-Amino-1-deoxy-scyllo-inositol; Dihydrostreptomycin 6-phosphate; 1-Amino-1-deoxy-scyllo-inositol 4-phosphate; 1-Guanidino-1-deoxy-scyllo-inositol 4-phosphate; 1D-1-Guanidino-3-amino-1,3-dideoxy-scyllo-inositol; dTDP-L-rhamnose; dTDP-L-dihydrostreptose; 1D-myo-Inositol 3-phosphate; 1-Guanidino-1-deoxy-scyllo-inositol; 1D-1-Guanidino-1-deoxy-3-dehydro-scyllo-inositol; O-(1->4)-alpha-L-Dihydrostreptosyl-streptidine 6-phosphate; NDP-N-methyl-L-glucosamine; N1-Amidinostreptamine 6-phosphate; dTDP-4-oxo-6-deoxy-D-glucose

## Modules complete in this genome
* dTDP-L-Rha biosynthesis, Glc-1P => dTDP-L-Rha (M00793)

## Related pathways
* Polyketide sugar unit biosynthesis
